Base excision repair - Cereibacter azotoformans
KEGG pathway cazt03410
Organism: Cereibacter azotoformans (Prokaryotes > Bacteria > Alphaproteobacteria > Cereibacter)
The steps and any description are KEGG's general ones. This genome's genes are matched to them by orthology.
Class: Genetic Information Processing > Replication and repair

Base excision repair (BER) is the predominant DNA damage repair pathway for the processing of small base lesions, derived from oxidation and alkylation damages. BER is normally defined as DNA repair initiated by lesion-specific DNA glycosylases and completed by either of the two sub-pathways: short-patch BER where only one nucleotide is replaced and long-patch BER where 2-13 nucleotides are replaced. Each sub-pathway of BER relies on the formation of protein complexes that assemble at the site of the DNA lesion and facilitate repair in a coordinated fashion. This process of complex formation appears to provide an increase in specificity and efficiency to the BER pathway, thereby facilitating the maintenance of genome integrity by preventing the accumulation of highly toxic repair intermediates.

Genes:
* nth (LV780_00790): endonuclease III [K10773; EC 3.2.2.-, 4.2.99.18]
* mutY (LV780_00320): A/G-specific adenine glycosylase [K03575; EC 3.2.2.31]
* LV780_08360: DNA-3-methyladenine glycosylase [K03652; EC 3.2.2.21]
* mutM (LV780_15085): bifunctional DNA-formamidopyrimidine glycosylase/DNA-(apurinic or apyrimidinic site) lyase [K10563; EC 3.2.2.23, 4.2.99.18]
* LV780_09280: DNA-3-methyladenine glycosylase [K01247; EC 3.2.2.21]
* LV780_11260: DNA-3-methyladenine glycosylase I [K01246; EC 3.2.2.20]
* LV780_00930: uracil-DNA glycosylase [K21929; EC 3.2.2.27]
* LV780_10225: UdgX family uracil-DNA binding protein [K21929; EC 3.2.2.27]
* xth (LV780_05610): exodeoxyribonuclease III [K01142; EC 3.1.11.2]
* LV780_11995: exodeoxyribonuclease III [K01142; EC 3.1.11.2]
* polA (LV780_00805): DNA polymerase I [K02335; EC 2.7.7.7]
* recJ (LV780_03440): single-stranded-DNA-specific exonuclease RecJ [K07462; EC 3.1.-.-]
* ligA (LV780_05435): NAD-dependent DNA ligase LigA [K01972; EC 6.5.1.2]
